One subsystem of Gut microbiome atlas model msp_0173, a genome-scale metabolic model of Christensenellaceae bacterium Phil1 & [Clostridium] sp. CAG:226 (metagenomic species pangenome msp_0173): 9 reactions.
The model file names no subsystems; reactions are grouped by the subsystem or pathway that their identifiers have in BiGG, VMH, KEGG or MetaCyc, so a group may be only a fragment of its pathway.

1. ATP:pyruvate,orthophosphate phosphotransferase, EC 2.7.9.1
   PPi + AMP + Phosphoenolpyruvate → ATP + Phosphate + Pyruvate + H+  (cytosol)

2. (S)-Malate:NADP+ oxidoreductase(oxaloacetate-decarboxylating), EC 1.1.1.38, 1.1.1.39, 1.1.1.40, 4.1.1.3
   NAD + L-Malate ⇌ NADH + CO2 + Pyruvate  (cytosol)

3. (S)-Malate:NADP+ oxidoreductase(oxaloacetate-decarboxylating), EC 1.1.1.38, 1.1.1.39, 1.1.1.40, 4.1.1.3
   NADP + L-Malate ⇌ NADPH + CO2 + Pyruvate  (cytosol)

4. Oxaloacetate carboxy-lyase, EC 4.1.1.3
   Oxaloacetate + H+ → CO2 + Pyruvate  (cytosol)

5. Acetyl adenylate:CoA ligase (AMP-forming), EC 6.2.1.1
   CoA + Acetyl adenylate → AMP + Acetyl-CoA  (cytosol)

6. Acetate:CoA ligase (AMP-forming), EC 6.2.1.1
   PPi + Acetyl adenylate → ATP + Acetate + H+  (cytosol)

7. S-(2-Hydroxyacyl)glutathione hydrolase, EC 3.1.2.6
   H2O + (R)-S-Lactoylglutathione → GSH + H+ + D-Lactate  (cytosol)

8. (R)-S-Lactoylglutathione methylglyoxal-lyase (isomerizing), EC 4.4.1.5
   (R)-S-Lactoylglutathione → GSH + 2-Oxopropanal  (cytosol)

9. (R)-Lactaldehyde:NAD+ oxidoreductase, EC 1.1.1.78, 1.1.1.79, 1.1.1.21
   NADH + H+ + 2-Oxopropanal → NAD + D-Lactaldehyde  (cytosol)

Subsystem: Pyruvate metabolism